One subsystem of Gut microbiome atlas model msp_0177, a genome-scale metabolic model of unclassified Lachnoclostridium (metagenomic species pangenome msp_0177): 3 reactions.
The model file names no subsystems; reactions are grouped by the subsystem or pathway that their identifiers have in BiGG, VMH, KEGG or MetaCyc, so a group may be only a fragment of its pathway.

1. rxn07804, EC 1.-.-.-
   2 NADPH + 2 H+ + Trinitrotoluene -> H2O + 2 NADP + 4-Hydroxylamino-2,6-dinitrotoluene  (cytosol)

2. rxn07807, EC 1.-.-.-
   2 NADH + 2 H+ + Trinitrotoluene -> H2O + 2 NAD + 4-Hydroxylamino-2,6-dinitrotoluene  (cytosol)

3. rxn07832, EC 1.-.-.-
   2 NADH + 2 H+ + Trinitrotoluene <-> H2O + 2 NAD + 2-Hydroxylamino-4,6-dinitrotoluene  (cytosol)

Subsystem: Nitrotoluene degradation